A KEGG organism pathway
Organism: Empedobacter falsenii (Prokaryotes > Bacteria > Bacteroidota > Empedobacter)
The steps and any description are KEGG's general ones. This genome's genes are matched to them by orthology.
Only part of this genome's gene assignments is listed here.

[Reaction sequence 1]
1) L-Ornithine <=> L-Glutamate 5-semialdehyde. L-Ornithine + 2-Oxoglutarate <=> L-Glutamate 5-semialdehyde + L-Glutamate (R00667, EC 2.6.1.13). Catalysed by ornithine--oxo-acid transaminase: rocD (FH779_09415).
2) L-Glutamate 5-semialdehyde <=> (S)-1-Pyrroline-5-carboxylate. L-Glutamate 5-semialdehyde <=> (S)-1-Pyrroline-5-carboxylate + H2O (R03314). Non-enzymatic.
3) (S)-1-Pyrroline-5-carboxylate <=> L-Proline. L-Proline + NAD+ <=> (S)-1-Pyrroline-5-carboxylate + NADH + H+ (R01248, EC 1.5.1.2). Catalysed by pyrroline-5-carboxylate reductase: proC (FH779_13415). Alternatively: L-Proline + NADP+ <=> (S)-1-Pyrroline-5-carboxylate + NADPH + H+ (R01251, EC 1.5.1.2). Catalysed by pyrroline-5-carboxylate reductase: proC.
4) L-Proline => (S)-1-Pyrroline-5-carboxylate. L-Proline + Quinone <=> (S)-1-Pyrroline-5-carboxylate + Hydroquinone (R01253, EC 1.5.5.2). Catalysed by proline dehydrogenase: FH779_04640.

[Further reactions]
- L-Arginine => Agmatine. L-Arginine <=> Agmatine + CO2 (R00566, EC 4.1.1.19). Catalysed by arginine decarboxylase: FH779_09310.
- N4-Acetylaminobutanal => 4-Acetamidobutanoate. N4-Acetylaminobutanal + NAD+ + H2O <=> 4-Acetamidobutanoate + NADH + H+ (R05050, EC 1.2.1.3). Catalysed by aldehyde dehydrogenase (NAD+): FH779_08560.
- L-Glutamate 5-semialdehyde => L-Glutamate. L-Glutamate 5-semialdehyde + NADP+ + H2O <=> L-Glutamate + NADPH + H+ (R13148, EC 1.2.1.88). Catalysed by 1-pyrroline-5-carboxylate dehydrogenase: pruA (FH779_01500).
- Agmatine => N-Carbamoylputrescine. Agmatine + H2O <=> N-Carbamoylputrescine + Ammonia (R01416, EC 3.5.3.12). Catalysed by agmatine deiminase: FH779_05290.
- N-Carbamoylputrescine => Putrescine. N-Carbamoylputrescine + H2O <=> Putrescine + CO2 + Ammonia (R01152, EC 3.5.1.53). Catalysed by N-carbamoylputrescine amidase: FH779_05280.
- 4-Aminobutyraldehyde => 4-Aminobutanoate. 4-Aminobutyraldehyde + NADP+ + H2O <=> 4-Aminobutanoate + NADPH + H+ (R01986, EC 1.2.1.3). Catalysed by aldehyde dehydrogenase (NAD+): FH779_08560.
- 4-Aminobutyraldehyde => 4-Aminobutanoate. 4-Aminobutyraldehyde + NAD+ + H2O <=> 4-Aminobutanoate + NADH + H+ (R02549, EC 1.2.1.3). Catalysed by aldehyde dehydrogenase (NAD+): FH779_08560.
- Creatinine => N-Methylhydantoin. Creatinine + H2O <=> N-Methylhydantoin + Ammonia (R02922, EC 3.5.4.21). Catalysed by cytosine/creatinine deaminase: FH779_08735.
- L-Glutamate 5-semialdehyde => L-Glutamate. L-Glutamate 5-semialdehyde + NAD+ + H2O <=> L-Glutamate + NADH + H+ (R00245, EC 1.2.1.88). Catalysed by 1-pyrroline-5-carboxylate dehydrogenase: pruA.
- (S)-1-Pyrroline-5-carboxylate => L-Glutamate. (S)-1-Pyrroline-5-carboxylate + NAD+ + 2 H2O <=> L-Glutamate + NADH + H+ (R00707, EC 1.2.1.88). Catalysed by 1-pyrroline-5-carboxylate dehydrogenase: pruA.
- L-1-Pyrroline-3-hydroxy-5-carboxylate => Hydroxyproline. Hydroxyproline + NAD+ <=> L-1-Pyrroline-3-hydroxy-5-carboxylate + NADH + H+ (R03291, EC 1.5.1.2). Catalysed by pyrroline-5-carboxylate reductase: proC.
- L-1-Pyrroline-3-hydroxy-5-carboxylate => Hydroxyproline. Hydroxyproline + NADP+ <=> L-1-Pyrroline-3-hydroxy-5-carboxylate + NADPH + H+ (R03293, EC 1.5.1.2). Catalysed by pyrroline-5-carboxylate reductase: proC.
- L-4-Hydroxyglutamate semialdehyde => L-erythro-4-Hydroxyglutamate. L-erythro-4-Hydroxyglutamate + NADH + H+ <=> L-4-Hydroxyglutamate semialdehyde + NAD+ + H2O (R05051, EC 1.2.1.88). Catalysed by 1-pyrroline-5-carboxylate dehydrogenase: pruA.
- L-erythro-4-Hydroxyglutamate => (4R)-4-Hydroxy-2-oxoglutarate. L-erythro-4-Hydroxyglutamate + 2-Oxoglutarate <=> (4R)-4-Hydroxy-2-oxoglutarate + L-Glutamate (R05052, EC 2.6.1.1). Catalysed by aspartate aminotransferase: FH779_06055, FH779_14645.
- L-1-Pyrroline-3-hydroxy-5-carboxylate => L-erythro-4-Hydroxyglutamate. L-1-Pyrroline-3-hydroxy-5-carboxylate + NAD+ + 2 H2O <=> L-erythro-4-Hydroxyglutamate + NADH + H+ (R04444, EC 1.2.1.88). Catalysed by 1-pyrroline-5-carboxylate dehydrogenase: pruA.
- L-1-Pyrroline-3-hydroxy-5-carboxylate => L-erythro-4-Hydroxyglutamate. L-1-Pyrroline-3-hydroxy-5-carboxylate + NADP+ + 2 H2O <=> L-erythro-4-Hydroxyglutamate + NADPH + H+ (R04445, EC 1.2.1.88). Catalysed by 1-pyrroline-5-carboxylate dehydrogenase: pruA.

This pathway is Arginine and proline metabolism - Empedobacter falsenii.
KEGG pathway efal00330
Class: Metabolism > Amino acid metabolism

[Modules complete in this genome]
- Proline degradation, proline => glutamate (M00970)
- Proline metabolism (M00972)
